CDP-diacylglycerol biosynthesis in Paramicrosporidium saccamoebae

Class: Phospholipid metabolism. Proteins placed by automatic annotation (unreviewed entries).

Sub-pathway: CDP-diacylglycerol from sn-glycerol 3-phosphate
Step 3 of 3: phosphatidate cytidylyltransferase (EC 2.7.7.41). Genes: PSACC_01444 (A0A2H9TLU9)
  a 1,2-diacyl-sn-glycero-3-phosphate + CTP + H(+) = a CDP-1,2-diacyl-sn-glycerol + diphosphate [RHEA:16229]

Not placed at a step:
Other members. Genes: PSACC_03237 (A0A2H9TGQ2)
